# Cysteine and methionine metabolism - Luteimonas yindakuii
KEGG pathway lus00270
Organism: Luteimonas yindakuii (Prokaryotes > Bacteria > other Gammaproteobacteria > Luteimonas)
Projected from a reference pathway through KEGG orthologs, so not all of it need apply to this organism.
Class: Metabolism > Amino acid metabolism

Cysteine and methionine are sulfur-containing amino acids. Cysteine is synthesized from serine through different pathways in different organism groups. In bacteria and plants, cysteine is converted from serine (via acetylserine) by transfer of hydrogen sulfide. In animals, methionine-derived homocysteine is used as sulfur source and its condensation product with serine (cystathionine) is converted to cysteine. Cysteine is metabolized to pyruvate in multiple routes. Methionine is an essential amino acid, which animals cannot synthesize. In bacteria and plants, methionine is synthesized from aspartate. S-Adenosylmethionine (SAM), synthesized from methionine and ATP, is a methyl group donor in many important transfer reactions including DNA methylation for regulation of gene expression. SAM may also be used to regenerate methionine in the methionine salvage pathway.

[Methionine salvage pathway (module M00034, complete in this genome)]
1) L-Methionine => S-Adenosyl-L-methionine. Orthophosphate + Diphosphate + S-Adenosyl-L-methionine <=> ATP + L-Methionine + H2O (R00177, EC 2.5.1.6). Catalysed by S-adenosylmethionine synthetase: E5843_03700.
2) S-Adenosyl-L-methionine => S-Adenosylmethioninamine. S-Adenosyl-L-methionine + H+ <=> S-Adenosylmethioninamine + CO2 (R00178, EC 4.1.1.50). Catalysed by S-adenosylmethionine decarboxylase: speD (E5843_03380).
3) S-Adenosylmethioninamine => 5'-Methylthioadenosine. S-Adenosylmethioninamine + Putrescine <=> 5'-Methylthioadenosine + Spermidine (R01920, EC 2.5.1.16). Catalysed by spermidine synthase: speE (E5843_01265), E5843_08460.
4) 5'-Methylthioadenosine => 5-Methylthio-D-ribose. Reaction R01401. No gene is listed for this step.
5) 5-Methylthio-D-ribose => S-Methyl-5-thio-D-ribose 1-phosphate. Reaction R04143. No gene is listed for this step.
- Alternative to steps 4-5: 5'-Methylthioadenosine => S-Methyl-5-thio-D-ribose 1-phosphate. 5'-Methylthioadenosine + Orthophosphate <=> Adenine + S-Methyl-5-thio-D-ribose 1-phosphate (R01402, EC 2.4.2.28). Catalysed by purine-nucleoside/S-methyl-5'-thioadenosine phosphorylase / adenosine deaminase: pgeF (E5843_12360).
6) S-Methyl-5-thio-D-ribose 1-phosphate <=> S-Methyl-5-thio-D-ribulose 1-phosphate (R04420, EC 5.3.1.23). Catalysed by methylthioribose-1-phosphate isomerase: mtnA (E5843_06575).
7) S-Methyl-5-thio-D-ribulose 1-phosphate => 2,3-Diketo-5-methylthiopentyl-1-phosphate. S-Methyl-5-thio-D-ribulose 1-phosphate <=> 2,3-Diketo-5-methylthiopentyl-1-phosphate + H2O (R07392, EC 4.2.1.109). Catalysed by methylthioribulose-1-phosphate dehydratase: E5843_07180.
8) 2,3-Diketo-5-methylthiopentyl-1-phosphate => 2-Hydroxy-3-keto-5-methylthiopentenyl-1-phosphate. Reaction R07393. No gene is listed for this step.
9) 2-Hydroxy-3-keto-5-methylthiopentenyl-1-phosphate => 1,2-Dihydroxy-5-(methylthio)pent-1-en-3-one. Reaction R07394. No gene is listed for this step.
- Alternative to steps 8-9: 2,3-Diketo-5-methylthiopentyl-1-phosphate => 1,2-Dihydroxy-5-(methylthio)pent-1-en-3-one. 2,3-Diketo-5-methylthiopentyl-1-phosphate + H2O <=> 1,2-Dihydroxy-5-(methylthio)pent-1-en-3-one + Orthophosphate (R07395, EC 3.1.3.77). Catalysed by enolase-phosphatase E1: mtnC (E5843_07170).
10) 1,2-Dihydroxy-5-(methylthio)pent-1-en-3-one => 4-Methylthio-2-oxobutanoic acid. 1,2-Dihydroxy-5-(methylthio)pent-1-en-3-one + Oxygen <=> 4-Methylthio-2-oxobutanoic acid + Formate (R07364, EC 1.13.11.54). Catalysed by 1,2-dihydroxy-3-keto-5-methylthiopentene dioxygenase: E5843_07175.
11) 4-Methylthio-2-oxobutanoic acid => L-Methionine. 4-Methylthio-2-oxobutanoic acid + L-Glutamate <=> L-Methionine + 2-Oxoglutarate (R07396, EC 2.6.1.57). Catalysed by aromatic-amino-acid transaminase: E5843_00525.

[Cysteine biosynthesis, homocysteine + serine => cysteine (module M00338, complete in this genome)]
1) L-Serine + L-Homocysteine => L-Cystathionine. L-Serine + L-Homocysteine <=> L-Cystathionine + H2O (R01290, EC 4.2.1.22). Catalysed by cystathionine beta-synthase: E5843_03445.
2) L-Cystathionine <=> L-Cysteine. L-Cystathionine + H2O <=> L-Cysteine + Ammonia + 2-Oxobutanoate (R01001, EC 4.4.1.1). Catalysed by cystathionine gamma-lyase: E5843_03520.

[Methionine biosynthesis, aspartate => homoserine => methionine (module M00017, partly present)]
1) L-Aspartate => 4-Phospho-L-aspartate. ATP + L-Aspartate <=> ADP + 4-Phospho-L-aspartate (R00480, EC 2.7.2.4). Catalysed by bifunctional diaminopimelate decarboxylase / aspartate kinase: E5843_04835.
2) 4-Phospho-L-aspartate => L-Aspartate 4-semialdehyde. L-Aspartate 4-semialdehyde + Orthophosphate + NADP+ <=> 4-Phospho-L-aspartate + NADPH + H+ (R02291, EC 1.2.1.11). Catalysed by aspartate-semialdehyde dehydrogenase: E5843_09430.
3) L-Aspartate 4-semialdehyde <=> L-Homoserine. Reaction R01773 or R01775. No gene is listed for this step.
4) L-Homoserine <=> O-Succinyl-L-homoserine. Succinyl-CoA + L-Homoserine <=> CoA + O-Succinyl-L-homoserine (R01777, EC 2.3.1.46). Catalysed by homoserine O-acetyltransferase/O-succinyltransferase: E5843_06380.
5) O-Succinyl-L-homoserine => L-Cystathionine. O-Succinyl-L-homoserine + L-Cysteine <=> L-Cystathionine + Succinate (R03260, EC 2.5.1.48). Catalysed by cystathionine gamma-synthase: E5843_03850.
6) From the product of step 3: L-Homoserine => O-Phospho-L-homoserine. ATP + L-Homoserine <=> ADP + O-Phospho-L-homoserine (R01771, EC 2.7.1.39). Catalysed by homoserine kinase: E5843_02305.
7) O-Phospho-L-homoserine => L-Cystathionine. Reaction R13363. No gene is listed for this step.
8) L-Cystathionine => L-Homocysteine. L-Cystathionine + H2O <=> L-Homocysteine + Ammonia + Pyruvate (R01286, EC 4.4.1.13). Catalysed by cysteine-S-conjugate beta-lyase: E5843_12620.
9) L-Homocysteine => L-Methionine. 5-Methyltetrahydrofolate + L-Homocysteine <=> Tetrahydrofolate + L-Methionine (R00946, EC 2.1.1.13). Catalysed by 5-methyltetrahydrofolate--homocysteine methyltransferase: E5843_14510, metH (E5843_08320).

[Further reactions]
- S-Adenosyl-L-homocysteine => L-Homocysteine. S-Adenosyl-L-homocysteine + H2O <=> Adenosine + L-Homocysteine (R00192, EC 3.13.2.1). Catalysed by adenosylhomocysteinase: E5843_03680.
- O-Acetyl-L-serine + Hydrogen sulfide => L-Cysteine. O-Acetyl-L-serine + Hydrogen sulfide <=> L-Cysteine + Acetate (R00897, EC 2.5.1.47). Catalysed by cysteine synthase: cysK (E5843_04190), E5843_12185.
- 5'-Methylthioadenosine => 5'-S-Methyl-5'-thioinosine. 5'-Methylthioadenosine + H2O <=> 5'-S-Methyl-5'-thioinosine + Ammonia (R09660, EC 3.5.4.31). Catalysed by 5-methylthioadenosine/S-adenosylhomocysteine deaminase: E5843_08695.
- 5'-S-Methyl-5'-thioinosine => S-Methyl-5-thio-D-ribose 1-phosphate. 5'-S-Methyl-5'-thioinosine + Orthophosphate <=> Hypoxanthine + S-Methyl-5-thio-D-ribose 1-phosphate (R09668, EC 2.4.2.44). Catalysed by 5'-methylthioinosine phosphorylase: E5843_10275.
- 1,2-Dihydroxy-5-(methylthio)pent-1-en-3-one => 3-(Methylthio)propanoate. 1,2-Dihydroxy-5-(methylthio)pent-1-en-3-one + Oxygen <=> 3-(Methylthio)propanoate + Formate + CO (R07363, EC 1.13.11.53). Catalysed by 1,2-dihydroxy-3-keto-5-methylthiopentene dioxygenase: E5843_07175.
- S-Inosyl-L-homocysteine => S-Adenosyl-L-homocysteine. S-Adenosyl-L-homocysteine + H2O <=> S-Inosyl-L-homocysteine + Ammonia (R00193, EC 3.5.4.28). Catalysed by 5-methylthioadenosine/S-adenosylhomocysteine deaminase: E5843_08695.
- L-Homoserine => O-Acetyl-L-homoserine. Acetyl-CoA + L-Homoserine <=> CoA + O-Acetyl-L-homoserine (R01776, EC 2.3.1.31). Catalysed by homoserine O-acetyltransferase/O-succinyltransferase: E5843_06380.
- O-Acetyl-L-homoserine => L-Homocysteine. O-Acetyl-L-homoserine + Thiosulfate + Thioredoxin + H+ <=> L-Homocysteine + Sulfite + Thioredoxin disulfide + Acetate (R02026). Catalysed by cystathionine gamma-synthase: E5843_03850.
- O-Acetyl-L-homoserine => L-Cystathionine. O-Acetyl-L-homoserine + L-Cysteine <=> L-Cystathionine + Acetate (R03217, EC 2.5.1.48). Catalysed by cystathionine gamma-synthase: E5843_03850.
- O-Succinyl-L-homoserine => 2-Oxobutanoate. O-Succinyl-L-homoserine + H2O <=> 2-Oxobutanoate + Succinate + Ammonia (R00999, EC 2.5.1.48). Catalysed by cystathionine gamma-synthase: E5843_03850.
- 2-Oxobutanoate <=> (S)-2-Aminobutanoate. (S)-2-Aminobutanoate + 2-Oxoglutarate <=> 2-Oxobutanoate + L-Glutamate (R10991, EC 2.6.1.42). Catalysed by branched-chain amino acid aminotransferase: E5843_03645.
- (S)-2-Aminobutanoate => gamma-L-Glutamyl-L-2-aminobutyrate. ATP + L-Glutamate + (S)-2-Aminobutanoate <=> ADP + Orthophosphate + gamma-L-Glutamyl-L-2-aminobutyrate (R10993, EC 6.3.2.2). Catalysed by glutamate---cysteine ligase: E5843_01620.
- gamma-L-Glutamyl-L-2-aminobutyrate => Ophthalmate. ATP + gamma-L-Glutamyl-L-2-aminobutyrate + Glycine <=> ADP + Orthophosphate + Ophthalmate (R10994, EC 6.3.2.3). Catalysed by glutathione synthase: gshB (E5843_12010), E5843_08490.
- O-Succinyl-L-homoserine => L-Homocysteine. O-Succinyl-L-homoserine + Hydrogen sulfide <=> L-Homocysteine + Succinate (R01288, EC 2.5.1.48). Catalysed by cystathionine gamma-synthase: E5843_03850.
- L-Cysteine <=> Pyruvate. L-Cysteine + H2O <=> Hydrogen sulfide + Pyruvate + Ammonia (R00782, EC 4.4.1.1, 4.4.1.13). Catalysed by cystathionine gamma-lyase: E5843_03520; cysteine-S-conjugate beta-lyase: E5843_12620.
- Mercaptopyruvate => Pyruvate. Mercaptopyruvate + Thioredoxin <=> Hydrogen sulfide + Pyruvate + Thioredoxin disulfide (R03105, EC 2.8.1.2). Catalysed by thiosulfate/3-mercaptopyruvate sulfurtransferase: E5843_09980.
- L-Cystine => Thiocysteine. L-Cystine + H2O <=> Pyruvate + Ammonia + Thiocysteine (R02408, EC 4.4.1.1, 4.4.1.13). Catalysed by cystathionine gamma-lyase: E5843_03520; cysteine-S-conjugate beta-lyase: E5843_12620.
- L-Serine => Dehydroalanine. L-Serine <=> Dehydroalanine + H2O (R00590, EC 4.3.1.17). Catalysed by L-serine dehydratase: E5843_04380.
- O-Phospho-L-serine <=> 3-Phosphonooxypyruvate. O-Phospho-L-serine + 2-Oxoglutarate <=> 3-Phosphonooxypyruvate + L-Glutamate (R04173, EC 2.6.1.52). Catalysed by phosphoserine aminotransferase: serC (E5843_07275).
- 3-Phosphonooxypyruvate <=> 3-Phospho-D-glycerate. 3-Phospho-D-glycerate + NAD+ <=> 3-Phosphonooxypyruvate + NADH + H+ (R01513, EC 1.1.1.95). Catalysed by D-3-phosphoglycerate dehydrogenase / 2-oxoglutarate reductase: serA (E5843_13890).
- O-Phospho-L-serine => L-Cysteine. O-Phospho-L-serine + Hydrogen sulfide <=> L-Cysteine + Orthophosphate (R07274, EC 2.5.1.47). Catalysed by cysteine synthase: cysK, E5843_12185.
- L-Methionine S-oxide => L-Methionine. L-Methionine + Thioredoxin disulfide + H2O <=> L-Methionine S-oxide + Thioredoxin (R02025, EC 1.8.4.14). Catalysed by L-methionine (R)-S-oxide reductase: E5843_02710.
- (2R)-3-Sulfolactate <=> 3-Sulfopyruvate. (2R)-3-Sulfolactate + NAD+ <=> 3-Sulfopyruvate + NADH + H+ (R07136, EC 1.1.1.37). Catalysed by malate dehydrogenase: E5843_11255.

[Compounds on the reference map, across all species]
S-Adenosyl-L-methionine; S-Adenosyl-L-homocysteine; Pyruvate; L-Alanine; L-Aspartate; Glutathione; Sulfate; L-Serine; L-Methionine; Sulfite; L-Cysteine; 2-Oxobutanoate; L-Homocysteine; 5'-Methylthioadenosine; 3-Phospho-D-glycerate; L-Homoserine; Hydrogen sulfide; Methanethiol; L-Aspartate 4-semialdehyde; L-Cystine; L-Cysteate; 3-Sulfino-L-alanine; D-Cysteine; Mercaptopyruvate; O-Acetyl-L-serine; O-Phospho-L-serine; O-Acetyl-L-homoserine; O-Succinyl-L-homoserine; S-Adenosylmethioninamine; 4-Methylthio-2-oxobutanoic acid; 1-Aminocyclopropane-1-carboxylate; L-Homocystine; Thiocysteine; Dehydroalanine; L-Cystathionine; (S)-2-Aminobutanoate; L-Methionine S-oxide; 4-Phospho-L-aspartate; 5-Methylthio-D-ribose; N-Formylmethionine; 3-Phosphonooxypyruvate; S-Inosyl-L-homocysteine; S-Ribosyl-L-homocysteine; S-Methyl-5-thio-D-ribose 1-phosphate; S-Methyl-5-thio-D-ribulose 1-phosphate; Nicotianamine; Aminoacyl-L-methionine; S-Glutathionyl-L-cysteine; 3-Sulfinylpyruvate; 3-Sulfopyruvate; 3-Mercaptolactate; S-Sulfo-L-cysteine; Ethylene; 3-(Methylthio)propanoate; Sulfur dioxide; 1-Deoxy-D-xylulose 5-phosphate; HSO3-; (S)-3-Sulfolactate; (2R)-3-Sulfolactate; 1,2-Dihydroxy-5-(methylthio)pent-1-en-3-one; 2,3-Diketo-5-methylthiopentyl-1-phosphate; 2-Hydroxy-3-keto-5-methylthiopentenyl-1-phosphate; N-Acyl-L-homoserine lactone; 5'-S-Methyl-5'-thioinosine; gamma-L-Glutamyl-L-2-aminobutyrate; Ophthalmate; S-Methyl-1-thio-D-xylulose 5-phosphate

[Modules complete in this genome]
- Methionine salvage pathway (M00034)
- Cysteine biosynthesis, homocysteine + serine => cysteine (M00338)

[Related pathways]
- Glycolysis / Gluconeogenesis; Alanine, aspartate and glutamate metabolism; Glycine, serine and threonine metabolism; Valine, leucine and isoleucine biosynthesis; Taurine and hypotaurine metabolism; Glutathione metabolism; Pyruvate metabolism; Propanoate metabolism; Pantothenate and CoA biosynthesis; Terpenoid backbone biosynthesis; Sulfur metabolism
